Gut microbiome atlas model msp_0531: Steroid hormone biosynthesis
Organism: unclassified Muribaculaceae (metagenomic species pangenome msp_0531)
8 reactions.
The model file names no subsystems; reactions are grouped by the subsystem or pathway that their identifiers have in BiGG, VMH, KEGG or MetaCyc, so a group may be only a fragment of its pathway.

- NADPH + H+ + Cortisone → NADP + Cortisol in the cytosol. Cortisol:NADP+ 11-oxidoreductase (EC 1.1.1.146), no gene assigned.
- NADP + Corticosterone ⇌ NADPH + H+ + 11-Dehydrocorticosterone in the cytosol. Corticosterone:NADP+ 11-oxidoreductase (EC 1.1.1.146), no gene assigned.
- NADP + 4-Androsten-11beta-ol-3,17-dione ⇌ NADPH + H+ + Adrenosterone in the cytosol. 11beta-Hydroxyandrost-4-ene-3,17-dione:NADP+ 11-oxidoreductase (EC 1.1.1.146), no gene assigned.
- NADH + H+ + Urocortisone → NAD + Cortolone in the cytosol. Cortolone:NAD+ oxidoreductase (EC 1.1.1.53), no gene assigned.
- NADH + H+ + Urocortisol → NAD + Cortol in the cytosol. Cortol:NAD+ oxidoreductase (EC 1.1.1.53), no gene assigned.
- NADP + Tetrahydrocorticosterone ⇌ NADPH + H+ + 5beta-Pregnane-3alpha,21-diol-11,20-dione in the cytosol. Tetrahydrocorticosterone:NADP+ 11-oxidoreductase (EC 1.1.1.146), no gene assigned.
- NADH + H+ + 5beta-Pregnane-3alpha,21-diol-11,20-dione → NAD + 3alpha,20alpha,21-Trihydroxy-5beta-pregnane-11-one in the cytosol. 3alpha,20alpha,21-Trihydroxy-5beta-pregnane-11-one:NAD+ (EC 1.1.1.53), no gene assigned.
- NADH + H+ + 3alpha-Hydroxy-5beta-pregnane-20-one → NAD + Diol in the cytosol. Pregnanediol:NAD+ oxidoreductase (EC 1.1.1.53), no gene assigned.